One subsystem of Corynebacterium-Pseudopelargi (paromita98/RECONSTRUCTION-OF-GENOME-SCALE-METABOLIC-MODEL), a genome-scale metabolic model of Corynebacterium pseudopelargi: 4 reactions and 1 gene.

1. D-glucose-6-phosphate aldose-ketose-isomerase, EC 5.3.1.9
   D-glucose-6-phosphate <-> D-fructose-6-phosphate  (cytosol)
   Genes: NZ_CP033898_1_1668844_1670478

2. beta-D-Glucose 6-phosphate ketol-isomerase, EC 5.3.1.9
   beta-D-Glucose 6-phosphate <-> D-fructose-6-phosphate  (cytosol)
   Genes: NZ_CP033898_1_1668844_1670478

3. alpha-D-Glucose 6-phosphate ketol-isomerase, EC 5.3.1.9
   D-glucose-6-phosphate <-> beta-D-Glucose 6-phosphate  (cytosol)
   Genes: NZ_CP033898_1_1668844_1670478

4. alpha-D-Glucose 6-phosphate ketol-isomerase, EC 5.3.1.9
   6-O-phosphonato-alpha-D-glucopyranose <-> 6-O-phosphonato-beta-D-fructofuranose  (cytosol)
   Genes: NZ_CP033898_1_1668844_1670478

Subsystem: D-sorbitol biosynthesis I